Organism: Comamonas thiooxydans. Proteins placed by automatic annotation (unreviewed entries).

Member: 6-carboxytetrahydropterin synthase (EC 4.1.2.50). Genes: P608_22205 (A0A0E3BRN9)
  7,8-dihydroneopterin 3'-triphosphate + H2O = 6-carboxy-5,6,7,8-tetrahydropterin + triphosphate + acetaldehyde + 2 H(+) [RHEA:27966]
Member: 7-carboxy-7-deazaguanine synthase (EC 4.3.99.3). Genes: queE (P608_22200, A0A096EHS2)
  6-carboxy-5,6,7,8-tetrahydropterin + H(+) = 7-carboxy-7-carbaguanine + NH4(+) [RHEA:27974]
Member: 7-cyano-7-deazaguanine synthase (EC 6.3.4.20). Genes: queC (P608_13150, A0A0E3BTJ6)
  7-carboxy-7-carbaguanine + NH4(+) + 2 ATP = 7-cyano-7-carbaguanine + 2 AMP + 2 diphosphate + 2 H(+) [RHEA:27982]

Pathway: 7-cyano-7-deazaguanine biosynthesis (purine metabolism) in Comamonas thiooxydans.
